Protein ubiquitination in Alternaria burnsii

Class: Protein modification. Proteins placed by automatic annotation (unreviewed entries).

Other members. Genes: GT037_010534 (A0A8H7ATT8), GT037_010477 (A0A8H7AU87), GT037_010683 (A0A8H7AV69), GT037_009372 (A0A8H7AVG9), GT037_009954 (A0A8H7AWX3), GT037_010981 (A0A8H7AXI0), GT037_008626 (A0A8H7B2C8), GT037_007659 (A0A8H7B2Q9), GT037_007182 (A0A8H7B3Q1), GT037_007481 (A0A8H7B8J0), NBP35 (GT037_002492, A0A8H7BAE8), GT037_011163 (A0A8H7EAH2), GT037_010180 (A0A8H7EAT0), GT037_004297 (A0A8H7EGB4), GT037_003539 (A0A8H7EGU9), GT037_006633 (A0A8H7EHF7), GT037_002097 (A0A8H7EIT6)
